Organism: Arabidopsis thaliana
Source: MapMan bin assignment (PLAZA 5.0)

ER export (44):
AT1G02620, AT1G05520, AT1G09580, AT1G12340, AT1G12390, AT1G14010, AT1G18830, AT1G26690, AT1G51160, AT1G57620, AT1G69460, AT1G80500, AT2G03040, AT2G03290, AT2G21630, AT2G30050, AT3G01340, AT3G05000, AT3G10780, AT3G12180, AT3G22845, AT3G23660, AT3G29070, AT3G62560, AT3G63460,
AT4G12090, AT4G14160, AT4G32640, AT5G02280, AT5G43670, AT5G47480, AT5G47490, AT5G50550, AT5G50650, AT5G54750, AT5G58030, CEF, ERMO2, p24beta2, p24delta5, SAR1B, SAR2, SARA1A, STL2P

Golgi-ER retrograde (40):
ERD2, AT1G36050, AT5G16300, ERD2B, AT2G42700, MAG2, AT2G16200, AT1G73430, AT2G21390, ATRER1C1, PDIL5-4, AT1G52360, AT3G09800, AT4G31480, AT5G24350, RER1B, AT5G05010, PDIL5-3, AT1G30630, AT1G60970, AT2G18240, AT2G34840, ATRER1A, AT5G11980, AT1G50950,
AT4G08520, AT4G31490, AT1G08400, AT4G24840, AT1G79990, AT3G22290, EYE, AT4G01395, AT1G31780, AT1G67930, AT1G62020, AT3G15980, ATZW10, AT1G22200, AT4G34450

Post-Golgi (333):
AUL1, VTI13, AT1G03050, AT1G25240, AT4G36520, VTI1B, AGD13, VAMP724, RGTA1, TNO1, AT4G02030, ZIP4, SYP71, AT5G59840, SYP61, PRA1.B5, AT1G21630, PRA1.B1, EDA10, ARFC1, AT5G46630, AT3G02460, VAMP728, RABA1b, AT2G39280,
ATBET12, SYP123, AT2G20790, AT5G16280, REP, VPS9B, AT2G20930, SEC22, AT3G60860, RABA6a, AT1G60070, NSF, PRA1.E, ALPHA-SNAP2, AT3G07890, VPS9A, CLC2, AT1G80910, RA-5, AT1G14686, AT3G19870, TPLATE, ARFB1B, AT4G32160, VAMP725,
PAT2, GC5, RABA1d, RAB11c, GC6, AT1G50970, RABH1e, ZIGA4, AT4G25940, AP19, AT5G52270, VPS45, AGD2, SYP32, SYP121, ARFA1F, AT1G71300, AT5G54780, SYP31, ATFP8, RABH1c, RAB7A, RABA1c, RABA6b, SYP72,
SYP131, YKT61, AT5G39630, AT5G22780, RAB8C, GNL2, PRA1.F1, AT4G27840, AT2G19790, AT4G32285, VAMP713, RABA4B, ARF3, PRA1.G2, GC1, AT5G11490, AT2G27900, SYP51, VPS11, GDI, ARA-2, AT3G07940, ADL6, SFC, SGR4,
PRA8, SYP42, POK, AT5G57210, VAM3, VSR1, PRA1.B6, NPSN13, PRA1.B4, AT5G24710, EMB2754, ArRABA1h, AT3G14910, AT2G20760, GNL1, AT1G15370, VSR7, RABG1, AGD4, GOS12, VAMP727, ARF1, SYP73, SYP23, PRA1.B3,
AT4G35380, AT1G24560, AT4G39820, DL3, ARA4, VSR2, RABA2c, AT1G50120, AT3G50860, RAB1C, SYP111, AGD6, AT1G47830, ARFB1C, GOS11, ARFA1B, AT4G10170, AT5G57200, AT5G41940, AT1G22860, AT4G27100, AT5G05570, NPSN11, VSR5, LCV2,
SETH5, AT1G16230, RABA2D, ALPHA-SNAP1, RABG3d, AT3G55020, SYP21, RGTA2, SYP122, PRA1.A2, RGTB2, AT1G14910, PRA1.G1, AT1G35630, SYP125, PRA1.H, SYP112, CLUB, AT1G16020, GDI2, RABA4a, AT1G35625, LCV3, COV1, AT5G24390,
RABC2A, AT1G16225, SYP43, SYP52, AT1G04830, AT2G43490, GN, VPS41, AT1G30280, RABA4C, PRA7, AT4G28550, AT3G16270, AT4G12780, PRA1.A1, RABH1a, RABA1e, HAP13, AT2G30710, VAMP711, RABA5E, ATGRIP, AT2G28390, AGD1, RABE1c,
AT3G11130, AGD15, VAMP721, AT2G19240, PRA1.B2, AT4G11380, AT4G14600, VAMP712, RAB7B, AGD5, ARA7, AT1G21660, RABA3, GDI1, AT4G09560, RABG3c, AT4G24550, ATVPS33, VAMP726, MEMB11, AT4G00005, RAB1A, AT3G15160, AT3G49350, AT5G65950,
AT4G35410, AT5G57460, RHA1, PRA1.A3, AT2G25430, ATSYP24, AT1G20760, alpha-ADR, ARF1A1C, AGD7, ZAC, RMR1, LCV1, NPSN12, SYP81, GC2, AT2G01600, RABA4D, AT1G23935, AT2G37290, AT3G59570, RABA5d, RABG3E, RABB1a, RABC2b,
ATMIN7, GB2, RABA1g, AT5G52580, AGD8, AT2G47960, SNAP33, VSR6, ARFA1E, RAB6A, MPI7, PRA1.F4, TRS120, AT2G07360, ARA6, AtSec20, AT5G52990, AT4G38200, AT5G53570, SYP41, AT1G33475, HIT1, delta-ADR, AT2G01920, AT1G71980,
SYP132, VCL1, RABA5a, AT3G51890, AT4G02650, SNAP29, VPS54, ARFA1D, ATYKT62, AT4G13730, AT1G05020, AT2G25350, RABG3B, SYP124, ARFB1A, CASP, PRA1.C, VSR3, MEMB12, AT3G17900, RABA2b, AT1G29060, BS14A, AT3G50590, RABG3A,
JAC1, AT3G15920, RGTB1, AT1G68110, AT2G20440, GAMMA-ADAPTIN 1, AGD9, AT4G23460, SAR1, AT4G29950, RABH1d, GDAP1, AT1G31730, PAM1, RABA5b, AT4G12770, AT3G08530, RAB8, SNAP30, RABB1C, VAMP714, RAB18, DAW1, VSR4, RABE1e,
VAMP723, RABA1f, AT1G22670, GC4, RPA, RABA1i, AT1G10730, AT1G12470

Endocytic (69):
AMSH1, AMSH2, AMSH3, AT1G06210, AT1G13340, AT1G15130, AT1G20110, AT1G21380, AT1G25420, AT1G34220, AT1G48550, AT1G51900, AT1G52315, AT1G76970, AT1G79910, AT2G14830, AT2G19710, AT2G36680, AT2G38410, AT3G08790, AT3G15490, AT4G24370, AT4G29440, AT4G32350, AT4G32760,
AT4G34660, AT4G35730, AT5G01760, AT5G04920, AT5G16880, AT5G25260, AT5G63640, AT5G64870, BLOS1, BLOS2, EHD1, EHD2, ELC, ELC-Like, EXT-like, FLOT1, MAG1, SKD1, SNF7.1, SNF7.2, SNX1, SNX2a, SNX2b, VPS2.1, VPS2.2,
VPS2.3, VPS20.1, VPS20.2, VPS22, VPS24.1, VPS24.2, VPS25, VPS26A, VPS26B, VPS28-1, VPS28-2, VPS35A, VPS35B, VPS35C, VPS37-1, VPS46.1, VPS46.2, VPS60.1, VPS60.2

Exocytic (53):
AT1G09330, AT1G10180, AT1G10385, AT2G18840, AT3G05280, AT3G28430, AT3G48860, AT3G51050, AT4G08630, AT4G25070, AT4G30260, AT5G13260, AT5G23700, AT5G27490, EXO70A1, EXO70A2, EXO70A3, EXO70B1, EXO70B2, EXO70C1, EXO70C2, EXO70D1, EXO70D2, EXO70D3, EXO70E1,
EXO70E2, EXO70F1, EXO70G1, EXO70G2, EXO70H1, EXO70H2, EXO70H3, EXO70H4, EXO70H5, EXO70H6, EXO70H7, EXO70H8, EXO84B, SC3, SCAMP2, SCAMP3, SCAMP4, SCAMP5, SCD1, SEC10, SEC15A, SEC15B, SEC3A, SEC3B, SEC5A,
SEC5B, SEC6, SEC8

MapMan bin: Vesicle trafficking
Identifier: 22
Child terms with annotated genes: Vesicle trafficking > ER export trafficking (44); Vesicle trafficking > Golgi-ER retrograde trafficking (40); Vesicle trafficking > post-Golgi trafficking (333); Vesicle trafficking > endocytic trafficking (69); Vesicle trafficking > exocytic trafficking (53)
